Organism: Mola mola. Proteins placed by automatic annotation (unreviewed entries).

Sub-pathway: (N(omega)-L-arginino)succinate from L-aspartate and L-citrulline
Step 1 of 1: argininosuccinate synthase (EC 6.3.4.5). Genes: ENSMMOG00000000112.1 (A0A3Q3VI74)
  L-citrulline + L-aspartate + ATP = 2-(N(omega)-L-arginino)succinate + AMP + diphosphate + H(+) [RHEA:10932]

Sub-pathway: L-ornithine and urea from L-arginine
Step 1 of 1: arginase (EC 3.5.3.1). Genes: ENSMMOG00000009213.1 (A0A3Q3W6F1), ENSMMOG00000009067.1 (A0A3Q4B2Y6)
  L-arginine + H2O = urea + L-ornithine [RHEA:20569]

Not placed at a step:
Other members. Genes: ENSMMOG00000019902.1 (A0A3Q4BW38)

Pathway: urea cycle (nitrogen metabolism) in Mola mola.
